Protein neddylation in Strongyloides ratti

Class: Protein modification. Proteins placed by automatic annotation (unreviewed entries).

Other members. Genes: SRAE_2000116500 (A0A090L9S0)
